Solute transport > channels > AMT family
Lotus japonicus, MapMan bin assignment (PLAZA 5.0)

Identifier: 24.3.4
Parent bin: Solute transport > channels
Child terms with annotated genes: Solute transport > channels > AMT family > ammonium transporter (AMT1) (3); Solute transport > channels > AMT family > ammonium transporter (AMT2/3) (5)

Solute transport > channels > AMT family > ammonium transporter (AMT1) (3):
Lj5g0015862 Lj1g0021548 Lj6g0001958

Solute transport > channels > AMT family > ammonium transporter (AMT2/3) (5):
- Lj1g0007876
- Lj1g0012871
- Lj2g0004444
- Lj3g0009637
- Lj4g0007055
